Coenzyme metabolism > iron-sulfur cluster assembly machinery > mitochondrial ISC system
Davidia involucrata, MapMan bin assignment (PLAZA 5.0)

Identifier: 7.11.2
Parent bin: Coenzyme metabolism > iron-sulfur cluster assembly machinery
Child terms with annotated genes: Coenzyme metabolism > iron-sulfur cluster assembly machinery > mitochondrial ISC system > assembly phase (12); Coenzyme metabolism > iron-sulfur cluster assembly machinery > mitochondrial ISC system > transfer phase (13); Coenzyme metabolism > iron-sulfur cluster assembly machinery > mitochondrial ISC system > export machinery (3)

Coenzyme metabolism > iron-sulfur cluster assembly machinery > mitochondrial ISC system > assembly phase (12):
- Dinv02570
- Dinv10689
- Dinv13856
- Dinv20400
- Dinv20646
- Dinv20650
- Dinv23067
- Dinv36669
- Dinv37842
- Dinv38581
- Dinv38784
- Dinv41630

Coenzyme metabolism > iron-sulfur cluster assembly machinery > mitochondrial ISC system > transfer phase (13):
Dinv02032, Dinv08969, Dinv09596, Dinv09618, Dinv11852, Dinv11885, Dinv19134, Dinv21215, Dinv25069, Dinv34588, Dinv36976, Dinv37763, Dinv39078

Coenzyme metabolism > iron-sulfur cluster assembly machinery > mitochondrial ISC system > export machinery (3):
Dinv28760, Dinv42222, Dinv15795
